glutaminyl-tRNAgln biosynthesis via transamidation

Organism: Prunus avium
Source: SweetcherryCyc enzyme list, placed on PMN pathways by enzyme name (computationally predicted pathway/genome database)

Steps:
1. a tRNAGln + L-glutamate + ATP => an L-glutamyl-[tRNAGln] + AMP + diphosphate (EC 6.1.1.24; RXN-9386)
   no enzyme is linked to this step in the database
2. ATP + an L-glutamyl-[tRNAGln] => a 5-phosphooxy-L-glutamyl-[tRNAGln] + ADP (RXN-20082)
   no enzyme is linked to this step in the database
3. L-glutamine + H2O => L-glutamate + ammonia + H+ (EC 3.5.1.38, 3.5.1.2; GLUTAMIN-RXN)
   enzyme: glutaminase, encoded by PAV_SC0004612.1_G010.1.MK, PAV_SC0000638.1_G450.1.MK, PAV_SC0000638.1_G680.1.MK, PAV_SC0000652.1_G050.1.BR, PAV_SC0006631.1_G070.1.MK, PAV_SC0006664.1_G010.1.MK, PAV_SC0007253.1_G010.1.MK, PAV_SC0000800.1_G250.1.MK, PAV_SC0000094.1_G260.1.MK, PAV_SC0000886.1_G020.1.MK, PAV_SC0011518.1_G010.1.MK, PAV_SC0000130.1_G350.1.MK, PAV_SC0001197.1_G070.1.MK, PAV_SC0000176.1_G220.1.MK, PAV_SC0001335.1_G110.1.MK, PAV_SC0001710.1_G590.1.MK, PAV_SC0001740.1_G310.1.MK, PAV_CO4002959.1_G010.1.MK, PAV_SC0000326.1_G490.1.MK, PAV_SC0001815.1_G080.1.MK, PAV_SC0001925.1_G220.1.MK, PAV_CO4014251.1_G010.1.BR, PAV_SC0000373.1_G060.1.MK, PAV_SC0002024.1_G090.1.MK, PAV_SC0002246.1_G070.1.MK, PAV_SC0002247.1_G020.1.BR, PAV_SC0000419.1_G100.1.MK, PAV_SC0002479.1_G370.1.BR, PAV_CO4077889.1_G020.1.MK, PAV_SC0000540.1_G220.1.MK, PAV_SC0003121.1_G030.1.BR, PAV_SC0000589.1_G010.1.MK, PAV_SC0003835.1_G120.1.MK, PAV_SC0000608.1_G020.1.MK, PAV_SC0000031.1_G250.1.BR
4. a 5-phosphooxy-L-glutamyl-[tRNAGln] + ammonium => an L-glutaminyl-[tRNAGln] + phosphate + H+ (RXN-20083)
   no enzyme is linked to this step in the database
   follows step 2

Genes (35): PAV_SC0004612.1_G010.1.MK, PAV_SC0000638.1_G450.1.MK, PAV_SC0000638.1_G680.1.MK, PAV_SC0000652.1_G050.1.BR, PAV_SC0006631.1_G070.1.MK, PAV_SC0006664.1_G010.1.MK, PAV_SC0007253.1_G010.1.MK, PAV_SC0000800.1_G250.1.MK, PAV_SC0000094.1_G260.1.MK, PAV_SC0000886.1_G020.1.MK, PAV_SC0011518.1_G010.1.MK, PAV_SC0000130.1_G350.1.MK, GATB, PAV_SC0000176.1_G220.1.MK, GLT1, PAV_SC0001710.1_G590.1.MK, PAV_SC0001740.1_G310.1.MK, PAV_CO4002959.1_G010.1.MK, AT-HF, CARB, RSR4, PAV_CO4014251.1_G010.1.BR, PAV_SC0000373.1_G060.1.MK, PAV_SC0002024.1_G090.1.MK, PAV_SC0002246.1_G070.1.MK, PAV_SC0002247.1_G020.1.BR, PAV_SC0000419.1_G100.1.MK, PAV_SC0002479.1_G370.1.BR, PAV_CO4077889.1_G020.1.MK, PAV_SC0000540.1_G220.1.MK, PAV_SC0003121.1_G030.1.BR, PAV_SC0000589.1_G010.1.MK, PAV_SC0003835.1_G120.1.MK, PAV_SC0000608.1_G020.1.MK, PAV_SC0000031.1_G250.1.BR

Identifier: PWY-5921
Pathway class: Aminoacyl-tRNA Charging
Linked pathways: L-glutamate -> L-glutamate Biosynthesis
Evidence in the reference record: computational

Summary (from the reference record of this pathway):
The production of glutaminyl-tRNA-gln can occur in two different ways. In Gram-negative bacteria and in the cytosol of eukaryotic cells, there are separate tRNA synthetases for charging tRNAgln with L-glutamine and tRNAGlu with L-glutamate (see tRNA charging). However, Gram-positive bacteria (such as Bacillus subtilis), archaea and the chloroplasts and mitochondria of eukaryotic cells lack a synthetase for charging tRNAgln with L-glutamine (although in some protists and fungi, it is imported from the cytosol into mitochondria). This results in a misacylation of tRNAgln with L-glutamate by a nondiscriminating glutamyl-tRNAGlx synthetase. A second enzyme, glutamyl-tRNAGln amidotransferase, is used to transamidate the misacylated glutamyl-tRNA(gln) to glutaminyl-tRNA-gln. In [PMID 9342321] and in [PMID 18441100]). Other tRNA-dependent amino acid transformations have been reported for asparaginyl-tRNA, selenocysteinyl-tRNA and formylmethionyl-tRNA (reviewed in [PMID 9048478]).
